anaerobic energy metabolism (invertebrates, mitochondrial) in Fucus serratus
Subsystem of 16bestgem Fucus serratus MALE, a genome-scale metabolic model of Fucus serratus. It holds 7 reactions and 46 genes.

1. (S)-Malate:NADP+ oxidoreductase(oxaloacetate-decarboxylating) (1.1.1.39-RXN)
   (S)-malate + NAD+ => NADH + pyruvate + CO2  (cytosol)
   Genes: (F_serratus_M_contig589_16396_1 and F_serratus_M_contig3794_11937_1) or (F_serratus_M_contig60_16629_1) or (F_serratus_M_contig3_9719_1) or (F_serratus_M_contig588_16388_1)

2. pyruvate dehydrogenase (NAD+) (PYRUVDEH-RXN)
   pyruvate + NAD+ + CoA => acetyl-CoA + CO2 + NADH  (cytosol)
   Genes: (F_serratus_M_contig150_3482_1) or (F_serratus_M_contig1626_4145_1) or (F_serratus_M_contig111_1032_1) or (F_serratus_M_contig153_3653_1) or (F_serratus_M_contig236_7475_1)

3. (S)-Malate hydro-lyase (FUMHYDR-RXN)
   (S)-malate <=> fumarate + H2O  (cytosol)
   Genes: (F_serratus_M_contig2_5975_1) or (F_serratus_M_contig895_20305_1 and F_serratus_M_contig895_20304_1 and F_serratus_M_contig198_5808_1) or (F_serratus_M_contig895_20305_1) or (F_serratus_M_contig611_16853_1) or (F_serratus_M_contig198_5808_1) or (F_serratus_M_contig2777_8911_1)

4. RXN-14963
   a rhodoquinol + fumarate => a rhodoquinone + succinate  (cytosol)
   Genes: (F_serratus_M_contig3755_11867_1) or (F_serratus_M_contig1260_1969_1) or (F_serratus_M_contig116_1304_1 and F_serratus_M_contig1212_1678_1) or (F_serratus_M_contig1710_4568_1) or (F_serratus_M_contig1212_1678_1) or (F_serratus_M_contig3611_11543_1) or (F_serratus_M_contig116_1304_1) or (F_serratus_M_contig1260_1969_1 and F_serratus_M_contig3611_11542_1) or (F_serratus_M_contig550_15727_1)

5. Succinate:CoA ligase (ADP-forming) (SUCCCOASYN-RXN)
   succinate + CoA + ATP <=> succinyl-CoA + ADP + phosphate  (cytosol)
   Genes: (F_serratus_M_contig423_13040_1) or (F_serratus_M_contig100_110_1)

6. (R)-2-Methyl-3-oxopropanoyl-CoA CoA-carbonylmutase (METHYLMALONYL-COA-MUT-RXN)
   (R)-methylmalonyl-CoA <=> succinyl-CoA  (cytosol)
   Genes: (F_serratus_M_contig187_5343_1) or (F_serratus_M_contig694_18042_1) or (F_serratus_M_contig170_4532_1) or (F_serratus_M_contig606_16756_1) or (F_serratus_M_contig773_18993_1) or (F_serratus_M_contig607_16771_1) or (F_serratus_M_contig1248_1880_1) or (F_serratus_M_contig544_15613_1) or (F_serratus_M_contig820_19615_1)

7. Propanoyl-CoA:carbon-dioxide ligase (ADP-forming) (PROPIONYL-COA-CARBOXY-RXN)
   ATP + propanoyl-CoA + hydrogencarbonate <=> H+ + (S)-methylmalonyl-CoA + phosphate + ADP  (cytosol)
   Genes: (F_serratus_M_contig587_16375_1) or (F_serratus_M_contig904_20468_1 and F_serratus_M_contig250_7988_1 and F_serratus_M_contig904_20470_1) or (F_serratus_M_contig301_9783_1) or (F_serratus_M_contig1195_1492_1) or (F_serratus_M_contig3075_9933_1) or (F_serratus_M_contig866_20030_1) or (F_serratus_M_contig407_12593_1 and F_serratus_M_contig407_12592_1) or (F_serratus_M_contig587_16375_1 and F_serratus_M_contig5_14782_1)